# Lipopolysaccharide biosynthesis - Corynebacterium stationis
KEGG pathway csta00540
Organism: Corynebacterium stationis (Prokaryotes > Bacteria > Actinomycetota > Corynebacterium)
Projected from a reference pathway through KEGG orthologs, so not all of it need apply to this organism.
Class: Metabolism > Glycan biosynthesis and metabolism

Reactions
- D-glycero-beta-D-manno-Heptose 7-phosphate => D-glycero-beta-D-manno-Heptose 1,7-bisphosphate. ATP + D-glycero-beta-D-manno-Heptose 7-phosphate <=> ADP + D-glycero-beta-D-manno-Heptose 1,7-bisphosphate (R05646, EC 2.7.1.167). Catalysed by D-beta-D-heptose 7-phosphate kinase / D-beta-D-heptose 1-phosphate adenosyltransferase: CSTAT_10495, CSTAT_10515.
- D-glycero-beta-D-manno-Heptose 1,7-bisphosphate => D-glycero-beta-D-manno-Heptose 1-phosphate. D-glycero-beta-D-manno-Heptose 1,7-bisphosphate + H2O <=> D-glycero-beta-D-manno-Heptose 1-phosphate + Orthophosphate (R05647, EC 3.1.3.82). Catalysed by D-glycero-D-manno-heptose 1,7-bisphosphate phosphatase: CSTAT_10475.
- D-glycero-beta-D-manno-Heptose 1-phosphate => ADP-D-glycero-beta-D-manno-heptose. ATP + D-glycero-beta-D-manno-Heptose 1-phosphate <=> Diphosphate + ADP-D-glycero-beta-D-manno-heptose (R05644, EC 2.7.7.70). Catalysed by D-beta-D-heptose 7-phosphate kinase / D-beta-D-heptose 1-phosphate adenosyltransferase: CSTAT_10495, CSTAT_10515.
- D-glycero-alpha-D-manno-Heptose 1,7-bisphosphate => D-glycero-alpha-D-manno-Heptose 1-phosphate. D-glycero-alpha-D-manno-Heptose 1,7-bisphosphate + H2O <=> D-glycero-alpha-D-manno-Heptose 1-phosphate + Orthophosphate (R09771, EC 3.1.3.83). Catalysed by D-glycero-D-manno-heptose 1,7-bisphosphate phosphatase: CSTAT_10475.
